Pathway: Two-component system - Polaribacter haliotis
KEGG pathway phal02020
Organism: Polaribacter haliotis (Prokaryotes > Bacteria > Bacteroidota > Polaribacter)
Projected from a reference pathway through KEGG orthologs, so not all of it need apply to this organism.
Class: Environmental Information Processing > Signal transduction

Two-component signal transduction systems enable bacteria to sense, respond, and adapt to changes in their environment or in their intracellular state. Each two-component system consists of a sensor protein-histidine kinase (HK) and a response regulator (RR). In the prototypical two-component pathway, the sensor HK phosphorylates its own conserved His residue in response to a signal(s) in the environment. Subsequently, the phosphoryl group of HK is transferred onto a specific Asp residue on the RR. The activated RR can then effect changes in cellular physiology, often by regulating gene expression. Two-component pathways thus often enable cells to sense and respond to stimuli by inducing changes in transcription.

Interactions and regulation (reference wiring, genes placed by orthology):
* Key: -> activation, -| inhibition, => induced expression, =| repressed expression, --- binding, -+- dissociation, ..> indirect effect, -/- lost interaction, ... state change.
* Orthophosphate is linked to H9I45_03935 [phoR]/H9I45_09885 [phoR] (relation type not given)
* H9I45_03935 [phoR]/H9I45_09885 [phoR] -> H9I45_09880 [phoB1] (phosphorylation)
* H9I45_09880 [phoB1] => H9I45_15975 [ALP]
* L-Fucose is linked to H9I45_03595 [fusK] (relation type not given)
* H9I45_03295 [nreC] => H9I45_03295 [nreC]

Genes:
* H9I45_03935: HAMP domain-containing histidine kinase [K07636; EC 2.7.13.3]
* H9I45_09885: sensor histidine kinase [K07636; EC 2.7.13.3]
* H9I45_09880: response regulator transcription factor [K07658]
* H9I45_15975: alkaline phosphatase [K01077; EC 3.1.3.1]
* H9I45_05310: trypsin-like peptidase domain-containing protein [K04771; EC 3.4.21.107]
* H9I45_00290: efflux RND transporter periplasmic adaptor subunit [K07798]
* H9I45_05195: efflux RND transporter periplasmic adaptor subunit [K07798]
* H9I45_00270: efflux RND transporter permease subunit [K07787]
* H9I45_05255: efflux RND transporter permease subunit [K07787]
* H9I45_11575: COX15/CtaA family protein [K02259; EC 1.17.99.9]
* dnaA (H9I45_16025): chromosomal replication initiator protein DnaA [K02313]
* H9I45_05485: M15 family metallopeptidase [K08641; EC 3.4.13.22]
* H9I45_01725: endonuclease/exonuclease/phosphatase family protein [K18353]
* H9I45_12965: HAMP domain-containing histidine kinase [K13532; EC 2.7.13.3]
* H9I45_03595: response regulator [K20263; EC 2.7.13.3]
* H9I45_14530: response regulator transcription factor [K07689]
* H9I45_03730: response regulator [K07679; EC 2.7.13.3]
* H9I45_03270: sensor histidine kinase [K07777; EC 2.7.13.3]
* H9I45_03290: hypothetical protein [K07777; EC 2.7.13.3]
* H9I45_03295: response regulator transcription factor [K07696]
* H9I45_15345: P-II family nitrogen regulator [K04751]
* H9I45_06635: glutamine synthetase III [K01915; EC 6.3.1.2]
* H9I45_06640: glutamine synthetase beta-grasp domain-containing protein [K01915; EC 6.3.1.2]
* H9I45_05285: acetyl-CoA C-acyltransferase [K00626; EC 2.3.1.9]
* rpoN (H9I45_09625): RNA polymerase factor sigma-54 [K03092]
* H9I45_02275: Crp/Fnr family transcriptional regulator [K10914]
* H9I45_13965: glutaminase [K01425; EC 3.5.1.2]
* ccoN (H9I45_07670): cytochrome-c oxidase, cbb3-type subunit I [K15862; EC 7.1.1.9]
* H9I45_07665: CcoQ/FixQ family Cbb3-type cytochrome c oxidase assembly chaperone [K00407]
* H9I45_07660: c-type cytochrome [K00406]
* H9I45_10040: cytochrome ubiquinol oxidase subunit I [K00425; EC 7.1.1.7]
* cydB (H9I45_10035): cytochrome d ubiquinol oxidase subunit II [K00426; EC 7.1.1.7]
* H9I45_11465: TolC family protein [K12340]
* H9I45_11895: TolC family protein [K12340]
* H9I45_01160: polysaccharide biosynthesis/export family protein [K01991]
* H9I45_06350: polysaccharide biosynthesis/export family protein [K01991]
* H9I45_16030: low molecular weight phosphotyrosine protein phosphatase [K25307; EC 3.1.3.48]
* H9I45_06345: polysaccharide biosynthesis tyrosine autokinase [K16692; EC 2.7.10.3]
* H9I45_01170: polysaccharide biosynthesis tyrosine autokinase [K16692; EC 2.7.10.3]
* wecB (H9I45_03370): UDP-N-acetylglucosamine 2-epimerase (non-hydrolyzing) [K01791; EC 5.1.3.14]
* wecB (H9I45_06485): UDP-N-acetylglucosamine 2-epimerase (non-hydrolyzing) [K01791; EC 5.1.3.14]
* wecB (H9I45_09950): UDP-N-acetylglucosamine 2-epimerase (non-hydrolyzing) [K01791; EC 5.1.3.14]
* wecC (H9I45_06480): UDP-N-acetyl-D-mannosamine dehydrogenase [K02472; EC 1.1.1.336]
* pelA (H9I45_12775): pectate lyase [K01051; EC 3.1.1.11]
* H9I45_05895: glycoside hydrolase family 5 protein [K01179; EC 3.2.1.4]
* H9I45_02085: FecR family protein [K07165]
* H9I45_10610: FecR domain-containing protein [K07165]
